Apoptosis - multiple species - Acanthopagrus latus (yellowfin seabream)
KEGG pathway alat04215
Organism: Acanthopagrus latus (yellowfin seabream) (Eukaryotes > Animals > Fishes > other Teleostei)
Projected from a reference pathway through KEGG orthologs, so not all of it need apply to this organism.
Class: Cellular Processes > Cell growth and death

Apoptosis is an evolutionarily conserved process used by multicellular organisms to developmentally regulate cell number or to eliminate cells that are potentially detrimental to the organism. The major players are caspases, caspase inhibitors, members of the Bcl-2 family of pro- and anti-apoptotic proteins and adaptors of the Ced-4/APAF-1 type. Mammals, by comparison with Caenorhabditis and Drosophila, exhibit highly complex extrinsic and intrinsic pathways for apoptosis induction. However, recent analyses of whole genome sequences from cnidarians (e.g. Hydra) suggest that the caspase and Bcl-2 families were already highly complex in cnidarians and that Caenorhabditis and Drosophila lost many of the genes involved in apoptosis.

Interactions and regulation (reference wiring, genes placed by orthology)
* tnfrsf1a activates fadd.
* fadd activates casp10/119010726 [CASP8]/119011511 [CASP8].
* casp10/119010726 [CASP8]/119011511 [CASP8] activates casp7/119030557 [CASP7]/119030558 [CASP7].
* bida/bcl2l11 inhibits bcl2b/bcl2l1/119021192 [BCL2L1].
* bcl2b/bcl2l1/119021192 [BCL2L1] inhibits 119013666 [BAX]/119014265 [BAX]/zgc:153993.
* diabloa/119011837 [DIABLO] inhibits birc2 group (birc2, xiap, birc5a, birc5b).
* birc2 group inhibits casp9, casp7/119030557 [CASP7]/119030558 [CASP7] and casp3a/119007045 [CASP3].
* casp9 activates casp7/119030557 [CASP7]/119030558 [CASP7] and casp3a/119007045 [CASP3].
* 119004606 [HTRA2] inhibits birc2 group.
* septin4b/119031332 [SEPT4] inhibits birc2 group.
* 119016417 [CYC]/119026341 [CYC]/119033999 [CYC] activates apaf1.
* apaf1 activates casp9.
* mapk9 group (mapk9, mapk8b, mapk10, mapk8a) indirectly activates apaf1.
* birc7 inhibits casp7/119030557 [CASP7]/119030558 [CASP7].
* nradd/ngfrb/ngfra activates fadd.

Genes
* apaf1 (119032660): apoptotic protease-activating factor 1 isoform X1 [K02084]
* 119013666: apoptosis regulator BAX-like [K02159]
* 119014265: apoptosis regulator BAX-like [K02159]
* zgc:153993 (119017934): apoptosis regulator BAX [K02159]
* bcl2b (119011053): apoptosis regulator Bcl-2 [K02161]
* 119007045: caspase-3-like [K02187; EC 3.4.22.56]
* casp3a (119010646): caspase-3a [K02187; EC 3.4.22.56]
* fadd (119017669): protein FADD [K02373]
* 119010604: Bcl-2-related ovarian killer protein [K02561]
* boka (119028382): Bcl-2-related ovarian killer protein [K02561]
* nradd (119006853): tumor necrosis factor receptor superfamily member 16 [K02583]
* ngfrb (119010253): nerve growth factor receptor b [K02583]
* ngfra (119014688): tumor necrosis factor receptor superfamily member 16 [K02583]
* tnfrsf1a (119006356): tumor necrosis factor receptor superfamily member 1A isoform X1 [K03158]
* casp7 (119009897): caspase-7 isoform X1 [K04397; EC 3.4.22.60]
* 119030557: caspase-3-like [K04397; EC 3.4.22.60]
* 119030558: caspase-3-like [K04397; EC 3.4.22.60]
* 119010726: caspase-8-like [K04398; EC 3.4.22.61]
* 119011511: caspase-8-like [K04398; EC 3.4.22.61]
* casp10 (119026092): caspase-8 [K04398; EC 3.4.22.61]
* casp9 (119023405): caspase-9 [K04399; EC 3.4.22.62]
* mapk9 (119007321): mitogen-activated protein kinase 9 isoform X1 [K04440; EC 2.7.11.24]
* mapk8b (119009619): mitogen-activated protein kinase 8 isoform X1 [K04440; EC 2.7.11.24]
* mapk10 (119030334): mitogen-activated protein kinase 10 isoform X1 [K04440; EC 2.7.11.24]
* mapk8a (119033738): mitogen-activated protein kinase 8 isoform X1 [K04440; EC 2.7.11.24]
* 119021192: bcl-2-like protein 1 [K04570]
* bcl2l1 (119022663): bcl-2-like protein 1 isoform X1 [K04570]
* xiap (119007067): E3 ubiquitin-protein ligase XIAP [K04725; EC 2.3.2.27]
* bida (119024241): BH3 interacting domain death agonist isoform X1 [K04726]
* becn1 (119009417): beclin-1 [K08334]
* 119004606: serine protease HTRA2, mitochondrial-like [K08669; EC 3.4.21.108]
* birc5a (119010198): baculoviral IAP repeat-containing protein 5a [K08731]
* birc5b (119023040): baculoviral IAP repeat-containing protein 5b isoform X1 [K08731]
* 119016417: cytochrome c-like [K08738]
* 119026341: cytochrome c-b-like [K08738]
* 119033999: cytochrome c [K08738]
* 119011837: diablo homolog, mitochondrial-like [K10522]
* diabloa (119011846): diablo, IAP-binding mitochondrial protein a isoform X1 [K10522]
* birc6 (119033072): baculoviral IAP repeat-containing protein 6 isoform X1 [K10586; EC 2.3.2.23]
* birc2 (119030723): baculoviral IAP repeat-containing protein 2 [K16060]
* birc7 (119022870): baculoviral IAP repeat-containing protein 7 isoform X1 [K16061]
* bcl2l11 (119033536): Bcl-2-like protein 11 [K16341]
* septin4b (119011354): septin 4b isoform X1 [K16943]
* 119031332: septin-5-like isoform X1 [K16943]
